Methane metabolism - Ruminococcus torques
KEGG pathway rto00680
Organism: Ruminococcus torques (Prokaryotes > Bacteria > Clostridia > Mediterraneibacter)
Derived from the reference map by orthology, which does not show that the pathway is active here.
Class: Metabolism > Energy metabolism

[Serine biosynthesis, glycerate-3P => serine (module M00020, complete in this genome)]
1. 3-Phospho-D-glycerate => 3-Phosphonooxypyruvate. 3-Phospho-D-glycerate + NAD+ <=> 3-Phosphonooxypyruvate + NADH + H+ (R01513, EC 1.1.1.95). Catalysed by D-3-phosphoglycerate dehydrogenase / 2-oxoglutarate reductase: RTO_20090.
2. 3-Phosphonooxypyruvate => O-Phospho-L-serine. O-Phospho-L-serine + 2-Oxoglutarate <=> 3-Phosphonooxypyruvate + L-Glutamate (R04173, EC 2.6.1.52). Catalysed by phosphoserine aminotransferase: RTO_20080.
3. O-Phospho-L-serine => L-Serine. O-Phospho-L-serine + H2O <=> L-Serine + Orthophosphate (R00582, EC 3.1.3.3). Catalysed by phosphoserine / homoserine phosphotransferase: RTO_29950.

[Formaldehyde assimilation, ribulose monophosphate pathway (module M00345, partly present)]
1. D-Ribulose 5-phosphate + Formaldehyde => D-arabino-Hex-3-ulose 6-phosphate. Reaction R05338. No gene is listed for this step.
2. D-arabino-Hex-3-ulose 6-phosphate => D-Fructose 6-phosphate. Reaction R05339. No gene is listed for this step.
3. D-Fructose 6-phosphate => D-Fructose 1,6-bisphosphate. ATP + D-Fructose 6-phosphate <=> ADP + D-Fructose 1,6-bisphosphate (R00756, EC 2.7.1.11). Catalysed by 6-phosphofructokinase 1: RTO_23100; ATP-dependent phosphofructokinase / diphosphate-dependent phosphofructokinase: RTO_02210, RTO_06820.
4. D-Fructose 1,6-bisphosphate <=> D-Glyceraldehyde 3-phosphate. D-Fructose 1,6-bisphosphate <=> Glycerone phosphate + D-Glyceraldehyde 3-phosphate (R01068, EC 4.1.2.13). Catalysed by fructose-bisphosphate aldolase, class II: RTO_14410, RTO_23240.

[Further reactions]
  Glycine => L-Serine. 5,10-Methylenetetrahydrofolate + Glycine + H2O <=> Tetrahydrofolate + L-Serine (R00945, EC 2.1.2.1). Catalysed by glycine hydroxymethyltransferase: RTO_17970, RTO_23720.
  2-Phospho-D-glycerate <=> Phosphoenolpyruvate. 2-Phospho-D-glycerate <=> Phosphoenolpyruvate + H2O (R00658, EC 4.2.1.11). Catalysed by enolase 1/2/3: RTO_26870.
  Acetate <=> Acetyl phosphate. ATP + Acetate <=> ADP + Acetyl phosphate (R00315, EC 2.7.2.1). Catalysed by acetate kinase: RTO_17680.
  Acetyl phosphate <=> Acetyl-CoA. Acetyl-CoA + Orthophosphate <=> CoA + Acetyl phosphate (R00230, EC 2.3.1.8). Catalysed by phosphate acetyltransferase: RTO_17670.
  D-Fructose 1,6-bisphosphate => D-Fructose 6-phosphate. D-Fructose 1,6-bisphosphate + H2O <=> D-Fructose 6-phosphate + Orthophosphate (R00762, EC 3.1.3.11). Catalysed by fructose-1,6-bisphosphatase III: RTO_25570.
  L-Serine => 5,10-Methylenetetrahydromethanopterin. L-Serine + 5,6,7,8-Tetrahydromethanopterin <=> 5,10-Methylenetetrahydromethanopterin + Glycine + H2O (R09099, EC 2.1.2.1). Catalysed by glycine hydroxymethyltransferase: RTO_17970, RTO_23720.
  2-Phospho-D-glycerate <=> 3-Phospho-D-glycerate (R01518, EC 5.4.2.12). Catalysed by 2,3-bisphosphoglycerate-independent phosphoglycerate mutase: RTO_17480.

[Modules complete in this genome]
  Serine biosynthesis, glycerate-3P => serine (M00020)
